Organism: Homo sapiens

Components:
1. NUPR1 (Nuclear protein 1, UniProt O60356)
2. SEMG1 (Semenogelin-1, UniProt P04279)
3. SEMG2 (Semenogelin-2, UniProt Q02383)
4. MSS51 (Putative protein MSS51 homolog, mitochondrial, UniProt Q4VC12)
5. LINC02908 (Putative uncharacterized protein LINC02908, UniProt Q6ZV77)
6. BHLHE23 (Class E basic helix-loop-helix protein 23, UniProt Q8NDY6)
7. MTIF3 (Translation initiation factor IF-3, mitochondrial, UniProt Q9H2K0)

hu.MAP: huMAP3_06832.1
Evidence: machine learning method evidence used in automatic assertion (ECO:0008004)

Complex: Predicted complex BHLHE23-LINC02908-MSS51-MTIF3 and others
Complex Portal accession: CPX-20358